Gluconeogenesis from L-Malic Acid (SMP0398381)

Organism: Prevotella albensis DSM 11370 = JCM 12258
Category: Metabolite Pathway / Metabolic
Propagated by homology from SMP0000839

Summary:
Gluconeogenesis from L-malic acid starts from the introduction of L-malic acid into cytoplasm either through a C4 dicarboxylate / orotate:H+ symporter or a dicarboxylate transporter (succinic acid antiporter). L-malic acid is then metabolized through 3 possible ways: NAD driven malate dehydrogenase resulting in oxalacetic acid, NADP driven malate dehydrogenase B resulting pyruvic acid or malate dehydrogenase, NAD-requiring resulting in pyruvic acid. Oxalacetic acid is processed by phosphoenolpyruvate carboxykinase (ATP driven) while pyruvic acid is processed by phosphoenolpyruvate synthetase resulting in phosphoenolpyruvic acid. This compound is dehydrated by enolase resulting in an 2-phosphoglyceric acid which is then isomerized by 2,3-bisphosphoglycerate-independent phosphoglycerate mutase resulting in a 3-phosphoglyceric acid which is phosphorylated by an ATP driven phosphoglycerate kinase resulting in a glyceric acid 1,3-biphosphate. This compound undergoes an NADH driven glyceraldehyde 3-phosphate dehydrogenase reaction resulting in a D-Glyceraldehyde 3-phosphate which is first isomerized into dihydroxyacetone phosphate through an triosephosphate isomerase. D-glyceraldehyde 3-phosphate and Dihydroxyacetone phosphate react through a fructose biphosphate aldolase protein complex resulting in a fructose 1,6-biphosphate. Fructose 1,6-biphosphateis is metabolized by a fructose-1,6-bisphosphatase resulting in a Beta-D-fructofuranose 6-phosphate which is then isomerized into a Beta-D-glucose 6-phosphate through a glucose-6-phosphate isomerase.

Compounds and other labels in the diagram:
2-Phosphoglyceric acid; 3-Phosphoglyceric acid; D-Glyceraldehyde 3-phosphate; Dihydroxyacetone phosphate; Fructose 1,6-bisphosphate; Glyceric acid 1,3-biphosphate; L-Malic acid; NAD; NADH; NADP; NADPH; Oxalacetic acid; Phosphoenolpyruvic acid; Pyruvic acid; Succinic acid; β-D-fructofuranose 6-phosphate; β-D-Glucose 6-phosphate